MapMan bin: Cellular respiration > oxidative phosphorylation > NADH dehydrogenase complex > non-core modules
Species: Solanum lycopersicum
Database: MapMan bin assignment (PLAZA 5.0)
Identifier: 2.4.1.4
Parent bin: Cellular respiration > oxidative phosphorylation > NADH dehydrogenase complex
Child terms with annotated genes: Cellular respiration > oxidative phosphorylation > NADH dehydrogenase complex > non-core modules > alpha subcomplex (11); Cellular respiration > oxidative phosphorylation > NADH dehydrogenase complex > non-core modules > carbonic anhydrase component (gamma-CA) (3); Cellular respiration > oxidative phosphorylation > NADH dehydrogenase complex > non-core modules > component CAL (1); Cellular respiration > oxidative phosphorylation > NADH dehydrogenase complex > non-core modules > beta subcomplex (9); Cellular respiration > oxidative phosphorylation > NADH dehydrogenase complex > non-core modules > component NduFS4 (2); Cellular respiration > oxidative phosphorylation > NADH dehydrogenase complex > non-core modules > component NduFS5 (1); Cellular respiration > oxidative phosphorylation > NADH dehydrogenase complex > non-core modules > component NduFS6 (1); Cellular respiration > oxidative phosphorylation > NADH dehydrogenase complex > non-core modules > component NDUFC1 (1); Cellular respiration > oxidative phosphorylation > NADH dehydrogenase complex > non-core modules > component NDUFC2 (1); Cellular respiration > oxidative phosphorylation > NADH dehydrogenase complex > non-core modules > component P1 (1); Cellular respiration > oxidative phosphorylation > NADH dehydrogenase complex > non-core modules > component P2 (1)

Cellular respiration > oxidative phosphorylation > NADH dehydrogenase complex > non-core modules > alpha subcomplex (11):
LOC101250631, LOC101258660, LOC101247948, Solyc08g007805.1, LOC101252593, LOC101258335, Solyc10g082064.1, LOC101251020, LOC101245288, LOC101258809, LOC101255923

Cellular respiration > oxidative phosphorylation > NADH dehydrogenase complex > non-core modules > carbonic anhydrase component (gamma-CA) (3):
- LOC101264478 (gamma carbonic anhydrase 1, mitochondrial)
- LOC101243858 (gamma carbonic anhydrase 1, mitochondrial)
- LOC101266937 (gamma carbonic anhydrase 2, mitochondrial)

Cellular respiration > oxidative phosphorylation > NADH dehydrogenase complex > non-core modules > component CAL (1):
Solyc03g019720.4

Cellular respiration > oxidative phosphorylation > NADH dehydrogenase complex > non-core modules > beta subcomplex (9):
- LOC101247252 (uncharacterized LOC101247252)
- LOC101251706 (NADH dehydrogenase [ubiquinone] 1 beta subcomplex subunit 8, mitochondrial)
- LOC101252836 (uncharacterized LOC101252836)
- LOC101255084 (putative NADH dehydrogenase [ubiquinone] 1 beta subcomplex subunit 7)
- LOC101267852 (NADH dehydrogenase [ubiquinone] 1 beta subcomplex subunit 9)
- Solyc01g102830.3
- Solyc05g046390.3
- Solyc07g065275.1
- Solyc12g036790.2

Cellular respiration > oxidative phosphorylation > NADH dehydrogenase complex > non-core modules > component NduFS4 (2):
LOC101264166, Solyc04g077755.1

Cellular respiration > oxidative phosphorylation > NADH dehydrogenase complex > non-core modules > component NduFS5 (1):
LOC101247776

Cellular respiration > oxidative phosphorylation > NADH dehydrogenase complex > non-core modules > component NduFS6 (1):
LOC101244937

Cellular respiration > oxidative phosphorylation > NADH dehydrogenase complex > non-core modules > component NDUFC1 (1):
- LOC101248174 (uncharacterized LOC101248174)

Cellular respiration > oxidative phosphorylation > NADH dehydrogenase complex > non-core modules > component NDUFC2 (1):
LOC101258498

Cellular respiration > oxidative phosphorylation > NADH dehydrogenase complex > non-core modules > component P1 (1):
- LOC101264816 (uncharacterized LOC101264816)

Cellular respiration > oxidative phosphorylation > NADH dehydrogenase complex > non-core modules > component P2 (1):
- LOC101261389 (uncharacterized protein At2g27730, mitochondrial)
